EMBL GEMs Thiohalospira halophila DSM 15071 HL3: Reactions with no subsystem
Organism: Thiohalospira halophila DSM 15071 HL3
3 reactions and 3 genes.

reaction | equation | compartment | EC | gene rule | PMID
CYSS2 | O-Acetyl-L-serine + Thiosulfate => Acetate + S-Sulfo-L-cysteine | cytosol | 2.5.1.47 | WP_093427214.1 | -
Glutaredoxin reductase | Glutaredoxin (oxidized) + 2 Reduced glutathione => Glutaredoxin (reduced) + Oxidized glutathione | cytosol | 1.8.4.2 | WP_093427676.1 or WP_093428051.1 | -
Biomass reaction | 0.000215957 10-Formyltetrahydrofolate + 0.497466 L-Alanine + 0.000215957 S-Adenosyl-L-methionine + 0.286451 L-Arginine + 0.233442 L-Asparagine + 0.233442 L-Aspartate + 52.4155 ATP + 0.00504062 Calcium + 0.00504062 Chloride + 0.000557809 CoA + 9.68419e-05 Co2+ + 0.129292 CTP + 0.000686609 Cu2+ + 0.0886878 L-Cysteine + 0.0253397 DATP + 0.0261638 DCTP + 0.0261638 DGTP + 0.0253397 DTTP + 0.000215957 FAD + 0.00650293 Fe2+ + 0.00756142 Fe3+ + 0.254849 L-Glutamine + 0.254849 L-Glutamate + 0.59329 Glycine + 0.208303 GTP + 47.0666 H2O + 0.0917461 L-Histidine + 0.281354 L-Isoleucine + 0.189029 Potassium + 0.436303 L-Leucine + 0.332324 L-Lysine + 0.148832 L-Methionine + 0.00840103 Magnesium + 0.000215957 5,10-Methylenetetrahydrofolate + 0.000669178 Mn2+ + 9.68419e-05 Menaquinol 8 + 0.00177318 NAD+ + 0.000432883 NADP+ + 0.179414 L-Phenylalanine + 0.214074 L-Proline + 0.000215957 Pyridoxal 5'-phosphate + 0.000215957 Riboflavin + 0.208977 L-Serine + 0.004201 Sulfate + 0.000215957 5,6,7,8-Tetrahydrofolate + 0.000215957 Thiamine diphosphate + 0.245675 L-Threonine + 0.0550478 L-Tryptophan + 0.133541 L-Tyrosine + 0.0968419 Undecaprenyl-diphospho-N-acetylmuramoyl-(N-acetylglucosamine)-L-ala-D-glu-meso-2,6-diaminopimeloyl-D-ala-D-ala + 0.139553 UTP + 0.409798 L-Valine + 0.000330231 Zinc => 52.2462 ADP + 52.2462 H+ + 52.242 Phosphate + 0.749462 Diphosphate | cytosol | - | - | -

Genes: WP_093427214.1, WP_093427676.1, WP_093428051.1